A KEGG organism pathway
Organism: Thalassotalea nanhaiensis (Prokaryotes > Bacteria > other Gammaproteobacteria > Thalassotalea)
Derived from the reference map by orthology, which does not show that the pathway is active here.
Only part of this genome's gene assignments is listed here.

[Reaction sequence 1]
1. 3-Phospho-D-glycerate <=> 3-Phosphonooxypyruvate. 3-Phospho-D-glycerate + NAD+ <=> 3-Phosphonooxypyruvate + NADH + H+ (R01513, EC 1.1.1.95). Catalysed by D-3-phosphoglycerate dehydrogenase / 2-oxoglutarate reductase: serA (RI845_14590).
2. 3-Phosphonooxypyruvate <=> O-Phospho-L-serine. O-Phospho-L-serine + 2-Oxoglutarate <=> 3-Phosphonooxypyruvate + L-Glutamate (R04173, EC 2.6.1.52). Catalysed by phosphoserine aminotransferase: serC (RI845_07670).
3. O-Phospho-L-serine => L-Serine. O-Phospho-L-serine + H2O <=> L-Serine + Orthophosphate (R00582, EC 3.1.3.3). Catalysed by phosphoserine phosphatase: serB (RI845_13775).

[Reaction sequence 2 (genes listed for only part of it)]
1. L-Aspartate => 4-Phospho-L-aspartate. ATP + L-Aspartate <=> ADP + 4-Phospho-L-aspartate (R00480, EC 2.7.2.4). Catalysed by aspartate kinase: lysC (RI845_10400); bifunctional aspartokinase / homoserine dehydrogenase 1: thrA (RI845_15210); bifunctional aspartokinase / homoserine dehydrogenase 2: metL (RI845_01220).
2. 4-Phospho-L-aspartate => L-Aspartate 4-semialdehyde. Reaction R02291.
3. L-Aspartate 4-semialdehyde <=> L-Homoserine. L-Homoserine + NAD+ <=> L-Aspartate 4-semialdehyde + NADH + H+ (R01773, EC 1.1.1.3). Catalysed by bifunctional aspartokinase / homoserine dehydrogenase 1: thrA; bifunctional aspartokinase / homoserine dehydrogenase 2: metL. Alternatively: L-Homoserine + NADP+ <=> L-Aspartate 4-semialdehyde + NADPH + H+ (R01775, EC 1.1.1.3). Catalysed by bifunctional aspartokinase / homoserine dehydrogenase 1: thrA; bifunctional aspartokinase / homoserine dehydrogenase 2: metL.
4. L-Homoserine => O-Phospho-L-homoserine. ATP + L-Homoserine <=> ADP + O-Phospho-L-homoserine (R01771, EC 2.7.1.39). Catalysed by homoserine kinase: thrB (RI845_15205).
5. O-Phospho-L-homoserine => L-Threonine. O-Phospho-L-homoserine + H2O <=> L-Threonine + Orthophosphate (R01466, EC 4.2.3.1). Catalysed by threonine synthase: thrC (RI845_15200).

[Reaction sequence 3 (genes listed for only part of it)]
1. Glycine + Lipoylprotein <=> [Protein]-S8-aminomethyldihydrolipoyllysine + CO2 (R03425, EC 1.4.4.2). Catalysed by glycine cleavage system P protein (glycine dehydrogenase): gcvP (RI845_14540).
2. [Protein]-S8-aminomethyldihydrolipoyllysine + Tetrahydrofolate => Dihydrolipoylprotein + 5,10-Methylenetetrahydrofolate + Ammonia. Reaction R04125.
3. Dihydrolipoylprotein => Lipoylprotein. Dihydrolipoylprotein + NAD+ <=> Lipoylprotein + NADH + H+ (R03815, EC 1.8.1.4). Catalysed by dihydrolipoyl dehydrogenase: lpdA (RI845_16135).
4. From the substrate of step 2: Glycine + Tetrahydrofolate => Ammonia + 5,10-Methylenetetrahydrofolate. Glycine + Tetrahydrofolate + NAD+ <=> 5,10-Methylenetetrahydrofolate + Ammonia + CO2 + NADH + H+ (R01221, EC 1.4.1.27). Catalysed by glycine cleavage system P protein (glycine dehydrogenase): gcvP; dihydrolipoyl dehydrogenase: lpdA; glycine cleavage system H protein: gcvH (RI845_14545).

[Further reactions]
- Glycine <=> L-Serine. 5,10-Methylenetetrahydrofolate + Glycine + H2O <=> Tetrahydrofolate + L-Serine (R00945, EC 2.1.2.1). Catalysed by glycine hydroxymethyltransferase: glyA (RI845_04810).
- L-Serine => Pyruvate. L-Serine <=> Pyruvate + Ammonia (R00220, EC 4.3.1.19). Catalysed by threonine dehydratase: ilvA (RI845_00895).
- L-Threonine <=> Glycine. L-Threonine <=> Glycine + Acetaldehyde (R00751, EC 4.1.2.48). Catalysed by threonine aldolase: ltaE (RI845_08175).
- Glycine <=> L-Allothreonine. L-Allothreonine <=> Glycine + Acetaldehyde (R06171, EC 4.1.2.48). Catalysed by threonine aldolase: ltaE.
- L-Threonine => 2-Oxobutanoate. L-Threonine <=> 2-Oxobutanoate + Ammonia (R00996, EC 4.3.1.19). Catalysed by threonine dehydratase: ilvA.
- L-Threonine => L-2-Amino-3-oxobutanoic acid. L-Threonine + NAD+ <=> L-2-Amino-3-oxobutanoic acid + NADH + H+ (R01465, EC 1.1.1.103). Catalysed by threonine 3-dehydrogenase: tdh (RI845_02005).
- L-Serine => Phosphatidylserine. CDP-diacylglycerol + L-Serine <=> CMP + Phosphatidylserine (R01800, EC 2.7.8.8). Catalysed by CDP-diacylglycerol---serine O-phosphatidyltransferase: pssA (RI845_17210).
- L-Serine => L-Tryptophan. L-Serine + Indoleglycerol phosphate <=> L-Tryptophan + D-Glyceraldehyde 3-phosphate + H2O (R02722, EC 4.2.1.20). Catalysed by tryptophan synthase alpha chain: trpA (RI845_06130).
- D-Glycerate <=> Hydroxypyruvate. D-Glycerate + NAD+ <=> Hydroxypyruvate + NADH + H+ (R01388, EC 1.1.1.29). Catalysed by glycerate dehydrogenase: RI845_15165.
- D-Glycerate => 2-Phospho-D-glycerate. D-Glycerate + ATP <=> 2-Phospho-D-glycerate + ADP (R08572, EC 2.7.1.165). Catalysed by glycerate 2-kinase: RI845_18135.
- 2-Phospho-D-glycerate <=> 3-Phospho-D-glycerate (R01518, EC 5.4.2.12). Catalysed by 2,3-bisphosphoglycerate-independent phosphoglycerate mutase: gpmI (RI845_18200).

This pathway is Glycine, serine and threonine metabolism - Thalassotalea nanhaiensis.
KEGG pathway tnn00260
Class: Metabolism > Amino acid metabolism

[Modules complete in this genome]
- Serine biosynthesis, glycerate-3P => serine (M00020)
